EMBL GEMs Megasphaera cerevisiae DSM 20462: Purine and Pyrimidine Biosynthesis
Organism: Megasphaera cerevisiae DSM 20462
22 reactions and 24 genes.
The model file names no subsystems; reactions are grouped by the subsystem or pathway that their identifiers have in BiGG, VMH, KEGG or MetaCyc, so a group may be only a fragment of its pathway.

- L-Aspartate + GTP + IMP -> N6-(1,2-Dicarboxyethyl)-AMP + GDP + 2 H+ + Phosphate in the cytosol. Adenylosuccinate synthase (EC 6.3.4.4), encoded by B5D51_RS04960.
- N6-(1,2-Dicarboxyethyl)-AMP <-> AMP + Fumarate in the cytosol. Adenylsuccinate lyase (EC 4.3.2.2), encoded by purB.
- (S)-2-[5-Amino-1-(5-phospho-D-ribosyl)imidazole-4-carboxamido]succinate <-> 5-Amino-1-(5-Phospho-D-ribosyl)imidazole-4-carboxamide + Fumarate in the cytosol. Adenylosuccinate lyase (EC 4.3.2.2), encoded by purB.
- 10-Formyltetrahydrofolate + 5-Amino-1-(5-Phospho-D-ribosyl)imidazole-4-carboxamide <-> 5-Formamido-1-(5-phospho-D-ribosyl)imidazole-4-carboxamide + 5,6,7,8-Tetrahydrofolate in the cytosol. Phosphoribosylaminoimidazolecarboxamide formyltransferase (EC 2.1.2.3), encoded by B5D51_RS15040 or B5D51_RS00615.
- H2O + IMP <-> 5-Formamido-1-(5-phospho-D-ribosyl)imidazole-4-carboxamide in the cytosol. IMP cyclohydrolase (EC 3.5.4.10), encoded by B5D51_RS15040 or B5D51_RS00615.
- 10-Formyltetrahydrofolate + N1-(5-Phospho-D-ribosyl)glycinamide <-> N2-Formyl-N1-(5-phospho-D-ribosyl)glycinamide + H+ + 5,6,7,8-Tetrahydrofolate in the cytosol. Phosphoribosylglycinamide formyltransferase (EC 2.1.2.2), encoded by purN.
- ATP + N2-Formyl-N1-(5-phospho-D-ribosyl)glycinamide + L-Glutamine + H2O -> ADP + 2-(Formamido)-N1-(5-phospho-D-ribosyl)acetamidine + L-Glutamate + H+ + Phosphate in the cytosol. Phosphoribosylformylglycinamidine synthase (EC 6.3.5.3), encoded by B5D51_RS14175.
- ATP + 2-(Formamido)-N1-(5-phospho-D-ribosyl)acetamidine -> ADP + 5-amino-1-(5-phospho-D-ribosyl)imidazole + 2 H+ + Phosphate in the cytosol. Phosphoribosylaminoimidazole synthase (EC 6.3.3.1), encoded by purM.
- 5-amino-1-(5-phospho-D-ribosyl)imidazole + ATP + Bicarbonate -> 5-phosphoribosyl-5-carboxyaminoimidazole + ADP + H+ + Phosphate in the cytosol. Phosphoribosylaminoimidazole carboxylase (EC 6.3.4.18), encoded by larB.
- 5-amino-1-(5-phospho-D-ribosyl)imidazole-4-carboxylate <-> 5-phosphoribosyl-5-carboxyaminoimidazole in the cytosol. Phosphoribosylaminoimidazole carboxylase (mutase rxn) (EC 5.4.99.18), encoded by larB.
- L-Aspartate + Carbamoyl phosphate -> N-Carbamoyl-L-aspartate + H+ + Phosphate in the cytosol. Aspartate carbamoyltransferase (EC 2.1.3.2), encoded by B5D51_RS12385.
- (S)-Dihydroorotate + H2O <-> N-Carbamoyl-L-aspartate + H+ in the cytosol. Dihydroorotase (EC 3.5.2.3), encoded by B5D51_RS12390 or B5D51_RS06495.
- ATP + L-Glutamine + H2O + UTP -> ADP + CTP + L-Glutamate + 2 H+ + Phosphate in the cytosol. CTP synthase (glutamine) (EC 6.3.4.2), encoded by B5D51_RS03830.
- (S)-Dihydroorotate + Menaquinone 8 -> Menaquinol 8 + Orotate in the cytosol. Dihydroorotic acid (menaquinone-8), encoded by B5D51_RS00590 and B5D51_RS00585.
- Orotidine 5'-phosphate + Diphosphate <-> Orotate + 5-Phospho-alpha-D-ribose 1-diphosphate in the cytosol. Orotate phosphoribosyltransferase (EC 2.4.2.10), encoded by pyrE.
- L-Glutamine + H2O + 5-Phospho-alpha-D-ribose 1-diphosphate -> L-Glutamate + Diphosphate + 5-Phospho-beta-D-ribosylamine in the cytosol. Glutamine phosphoribosyldiphosphate amidotransferase (EC 2.4.2.14), encoded by purF.
- ATP + Glycine + 5-Phospho-beta-D-ribosylamine <-> ADP + N1-(5-Phospho-D-ribosyl)glycinamide + H+ + Phosphate in the cytosol. Phosphoribosylglycinamide synthase (EC 6.3.4.13), encoded by purD.
- H2O + IMP + NAD+ -> H+ + NADH + Xanthosine 5'-phosphate in the cytosol. IMP dehydrogenase (EC 1.1.1.205), encoded by guaB or B5D51_RS11715 or B5D51_RS14950.
- ATP + L-Glutamine + H2O + Xanthosine 5'-phosphate -> AMP + L-Glutamate + GMP + 2 H+ + Diphosphate in the cytosol. GMP synthase (EC 6.3.5.2), encoded by guaA.
- DATP + GMP <-> DADP + GDP in the cytosol. Guanylate kinase  GMPdATP (EC 2.7.4.8), encoded by gmk.
- H+ + Orotidine 5'-phosphate -> CO2 + UMP in the cytosol. Orotidine-5'-phosphate decarboxylase (EC 4.1.1.23), encoded by pyrF.
- 5-amino-1-(5-phospho-D-ribosyl)imidazole-4-carboxylate + L-Aspartate + ATP -> (S)-2-[5-Amino-1-(5-phospho-D-ribosyl)imidazole-4-carboxamido]succinate + ADP + H+ + Phosphate in the cytosol. Phosphoribosylaminoimidazolesuccinocarboxamide synthase (EC 6.3.2.6), encoded by B5D51_RS09845.